Organism: Camelus dromedarius. Proteins placed by automatic annotation (unreviewed entries).

Sub-pathway: hypotaurine from L-cysteine
Step 1 of 2: cysteine dioxygenase (EC 1.13.11.20). Genes: Cadr_000004517 (A0A5N4EFJ7)
  L-cysteine + O2 = 3-sulfino-L-alanine + H(+) [RHEA:20441]

Pathway: taurine biosynthesis (organosulfur biosynthesis) in Camelus dromedarius.
